A KEGG organism pathway
Organism: Brachybacterium ginsengisoli (Prokaryotes > Bacteria > Actinomycetota > Brachybacterium)
Projected from a reference pathway through KEGG orthologs, so not all of it need apply to this organism.

Interactions and regulation (reference wiring, genes placed by orthology):
- Key: -> activation, -| inhibition, => induced expression, =| repressed expression, --- binding, -+- dissociation, ..> indirect effect, -/- lost interaction, ... state change.
- Orthophosphate is linked to CFK41_03675 [phoR] (relation type not given)
- Orthophosphate is linked to CFK41_12270 [senX3] (relation type not given)
- CFK41_12270 [senX3] -> CFK41_12275 [regX3] (phosphorylation)
- CFK41_12275 [regX3] => pstS; CFK41_12270 [senX3]
- CFK41_13730 [desK]/CFK41_15575 [desK]/CFK41_08330 [desK] -> CFK41_13725 [desR]/CFK41_15580 [desR]/CFK41_08335 [desR] (phosphorylation)
- CO is linked to CFK41_07490 [devS] (relation type not given)
- CFK41_07490 [devS] -> CFK41_07485 [devR] (phosphorylation)
- Nitric oxide is linked to CFK41_07490 [devS] (relation type not given)
- CFK41_06340 [mtrB] -> CFK41_06335 [mtrA] (phosphorylation)
- CFK41_06335 [mtrA] => CFK41_17475 [dnaA]
- CFK41_11945 [glnD] -> CFK41_11950 [glnB]

Genes:
- CFK41_03675: hypothetical protein [K07636; EC 2.7.13.3]
- CFK41_05270: alkaline phosphatase [K01113; EC 3.1.3.1]
- CFK41_12270: two-component sensor histidine kinase [K07768; EC 2.7.13.3]
- CFK41_12275: DNA-binding response regulator [K07776]
- pstS (CFK41_03595): phosphate ABC transporter substrate-binding protein PstS [K02040]
- CFK41_05405: tripartite tricarboxylate transporter TctA [K07793]
- CFK41_05400: Tricarboxylate transport protein TctB [K07794]
- CFK41_05395: tricarboxylic transporter [K07795]
- CFK41_04405: serine protease [K08372; EC 3.4.21.-]
- CFK41_06340: two-component sensor histidine kinase [K07654; EC 2.7.13.3]
- CFK41_06335: DNA-binding response regulator [K07670]
- CFK41_17475: chromosomal replication initiator protein DnaA [K02313]
- CFK41_00345: metal ABC transporter substrate-binding protein [K11601]
- CFK41_00350: ABC transporter [K11603; EC 7.2.2.5]
- CFK41_06545: NAD-dependent malic enzyme [K00027; EC 1.1.1.38]
- CFK41_13730: histidine kinase [K07778; EC 2.7.13.3]
- CFK41_15575: histidine kinase [K07778; EC 2.7.13.3]
- CFK41_08330: sensor histidine kinase [K07778; EC 2.7.13.3]
- CFK41_13725: DNA-binding response regulator [K07693]
- CFK41_15580: DNA-binding response regulator [K07693]
- CFK41_08335: DNA-binding response regulator [K07693]
- CFK41_07490: sensor histidine kinase [K07682; EC 2.7.13.3]
- CFK41_07485: DNA-binding response regulator [K07695]
- CFK41_03500: secretion system protein E [K02283; EC 7.4.2.8]
- CFK41_03495: pilus assembly protein TadB [K12510]
- CFK41_11945: protein-PII uridylyltransferase [K00990; EC 2.7.7.59]
- CFK41_11950: transcriptional regulator [K04751]
- CFK41_08475: glutamine synthetase [K01915; EC 6.3.1.2]
- glnA (CFK41_08495): type I glutamate--ammonia ligase [K01915; EC 6.3.1.2]
- CFK41_04785: acetyl-CoA C-acyltransferase [K00626; EC 2.3.1.9]
- CFK41_00940: acetyl-CoA C-acyltransferase [K00626; EC 2.3.1.9]
- CFK41_03405: Crp/Fnr family transcriptional regulator [K10914]
- CFK41_14625: glutaminase A [K01425; EC 3.5.1.2]
- glsA (CFK41_13540): glutaminase A [K01425; EC 3.5.1.2]
- CFK41_07510: cytochrome ubiquinol oxidase subunit I [K00425; EC 7.1.1.7]
- cydB (CFK41_07505): cytochrome d ubiquinol oxidase subunit II [K00426; EC 7.1.1.7]
- CFK41_10690: protein tyrosine phosphatase [K25307; EC 3.1.3.48]
- CFK41_13265: protein tyrosine phosphatase [K25307; EC 3.1.3.48]
- CFK41_02435: UDP-N-acetylglucosamine 2-epimerase (non-hydrolyzing) [K01791; EC 5.1.3.14]
- CFK41_02495: UDP-N-acetyl-D-mannosamine dehydrogenase [K02472; EC 1.1.1.336]
- CFK41_01755: pectin esterase [K01051; EC 3.1.1.11]
- CFK41_01760: pectate lyase [K01051; EC 3.1.1.11]
- CFK41_16325: endoglucanase [K01179; EC 3.2.1.4]

Name of this pathway: Two-component system - Brachybacterium ginsengisoli
KEGG pathway bgg02020
Class: Environmental Information Processing > Signal transduction

Two-component signal transduction systems enable bacteria to sense, respond, and adapt to changes in their environment or in their intracellular state. Each two-component system consists of a sensor protein-histidine kinase (HK) and a response regulator (RR). In the prototypical two-component pathway, the sensor HK phosphorylates its own conserved His residue in response to a signal(s) in the environment. Subsequently, the phosphoryl group of HK is transferred onto a specific Asp residue on the RR. The activated RR can then effect changes in cellular physiology, often by regulating gene expression. Two-component pathways thus often enable cells to sense and respond to stimuli by inducing changes in transcription.
